Target: SYPL1
Organism: Homo sapiens
Evidence: text mining, prediction, high-throughput screens or automatic expansion of pathway diagrams; not curated as such by hand
Identifier: Q16563
Protein name: Synaptophysin-like protein 1

Text-mined or predicted regulation:
- Transcription factors without a cited paper, each regulates transcription of SYPL1: BCL6 [HOCOMOCO, JASPAR, ReMap, DoRothEA confidence C]; CCNT2, SP1 [ENCODE-proximal]; CEBPA, E2F1 [JASPAR, PAZAR, DoRothEA confidence C]; CTCF [ARACNe-GTEx, PAZAR, DoRothEA confidence D]; E2F4, EGR1, ETS1, FOS, FOXA1, GATA2, GATA3, MITF, TAL1, TFAP2C, ZNF263 [PAZAR, DoRothEA confidence D]; ESR1 [PAZAR, ReMap, DoRothEA confidence B]; ETV1, FOXJ2, KMT2A, NR5A2, TFAP2A [ReMap, DoRothEA confidence D]; MYC [RegNetwork, TRED, DoRothEA confidence D]